EMBL GEMs Limnochorda pilosa HC45: Nucleotide Metabolism
Organism: Limnochorda pilosa HC45
3 reactions and 3 genes.
The model file names no subsystems; reactions are grouped by the subsystem or pathway that their identifiers have in BiGG, VMH, KEGG or MetaCyc, so a group may be only a fragment of its pathway.

reaction | equation | compartment | EC | gene rule | PMID
Adenylate kinase (Inorganic triphosphate) | AMP + Inorganic triphosphate <=> ADP + Diphosphate | cytosol | 2.7.4.3 | WP_082725667.1 | -
CTP synthase  NH3 | ATP + Ammonium + UTP => ADP + CTP + 2 H+ + Phosphate | cytosol | 6.3.4.2 | WP_068140106.1 | -
5-Methylcytosine aminohydrolase | H+ + H2O + 5-Methylcytosine <=> Ammonium + Thymine | cytosol | 3.5.4.1 | WP_082726417.1 | -